Fatty acid biosynthesis in Marinilabilia rubra

Class: Lipid metabolism. Proteins placed by automatic annotation (unreviewed entries).

Member: beta-ketoacyl-[acyl-carrier-protein] synthase III (EC 2.3.1.180). Genes: fabH (DDZ16_06110, A0A2U2BBR2)
  malonyl-[ACP] + acetyl-CoA + H(+) = 3-oxobutanoyl-[ACP] + CO2 + CoA [RHEA:12080]
Member: 3-oxoacyl-[acyl-carrier-protein] reductase (EC 1.1.1.100). Genes: fabG (DDZ16_03555, A0A2U2BC92)
  a (3R)-hydroxyacyl-[ACP] + NADP(+) = a 3-oxoacyl-[ACP] + NADPH + H(+) [RHEA:17397]
Member: beta-ketoacyl-[acyl-carrier-protein] synthase I (EC 2.3.1.41); beta-ketoacyl-[acyl-carrier-protein] synthase II (EC 2.3.1.179). Genes: fabF (DDZ16_11580, A0A2U2B820)
  a fatty acyl-[ACP] + malonyl-[ACP] + H(+) = a 3-oxoacyl-[ACP] + holo-[ACP] + CO2 [RHEA:22836]
  (9Z)-hexadecenoyl-[ACP] + malonyl-[ACP] + H(+) = 3-oxo-(11Z)-octadecenoyl-[ACP] + holo-[ACP] + CO2 [RHEA:55040]
Other members. Genes: acpP (DDZ16_11585, A0A2U2B854)
